# Uqcr11l1
Organism: Rattus norvegicus (translated from human by orthology)
Evidence: text mining, prediction, high-throughput screens or automatic expansion of pathway diagrams; not curated as such by hand
Identifier: D3ZC68

Text-mined or predicted regulation:
- Transcription factors without a cited paper, each regulates transcription of Uqcr11l1: A0A8I5ZMQ8, Ets1, Fos, Hnf4a, Mitf [PAZAR, DoRothEA confidence D]